Glycogen biosynthesis in Paraburkholderia dinghuensis

Class: Glycan biosynthesis. Proteins placed by automatic annotation (unreviewed entries).

Member: glucose-1-phosphate adenylyltransferase (EC 2.7.7.27). Genes: glgC (D1Y85_09400, A0A3N6Q5A9)
  alpha-D-glucose 1-phosphate + ATP + H(+) = ADP-alpha-D-glucose + diphosphate [RHEA:12120]
Member: starch synthase (EC 2.4.1.21). Genes: glgA (D1Y85_09405, A0A3N6NFY3)
  [(1->4)-alpha-D-glucosyl](n) + ADP-alpha-D-glucose = [(1->4)-alpha-D-glucosyl](n+1) + ADP + H(+) [RHEA:18189]
Other members. Genes: glgB (D1Y85_13665, A0A3N6MPU6)
